salicylate glucosides biosynthesis IV

Organism: Oryza nivara
Source: OnivaraCyc enzyme list, placed on PMN pathways by enzyme name (computationally predicted pathway/genome database)

Steps:
1. salicylate + UDP-α-D-glucose => salicylate 2-O-β-D-glucoside + UDP + H+ (EC 2.4.1; RXN-11658)
   enzyme: salicylate glucosyltransferase, encoded by ONIVA05G22460, ONIVA01G27040, ONIVA01G27080, ONIVA01G24800, ONIVA09G17630, ONIVA08G20340, ONIVA03G23670

Genes (7): ONIVA05G22460, ONIVA01G27040, ONIVA01G27080, ONIVA01G24800, ONIVA09G17630, ONIVA08G20340, ONIVA03G23670

Identifier: PWY-6762
Synonyms: SA glucosides biosynthesis IV; salicylate 2-O-β-D-glucoside biosynthesis; salicylic acid glucosides biosynthesis IV; SAG-β-D-glucoside biosynthesis; salicylic acid 2-O-β-D-glucoside biosynthesis
Pathway class: Salicylate Biosynthesis
Evidence in the reference record: experimental
References: PMID 20177744, 18248508

Summary (from the reference record of this pathway):
General Background Salicylic acid (salicylate; SA) is an aromatic compound commonly found throughout the plant kingdom that is also found in some bacteria. In plants SA affects numerous biological and physiological processes, including plant defense (via the systematic acquired resistance system [PMID 15283665, 12873532]), allelopathy, flowering, and stomatal movement. Given its important signaling role, plants often chemically modify SA by attaching glycosyl, methyl, or other groups to SA to alters its activity, volatility, or other properties. In particular, salicylate 2-O-β-D-glucoside (SAG) is believed to be more water-soluble than SA, thus enabling it enter the vacuole more easily via an ABC transporter or a H+-antiporter [PMID 15032822, 15871031]. This process may serve to prevent plants from being over-exposed to active SA and/or may enable the storage of this important signaling compound [PMID 18248508]. Notably, in some species, enzymes that perform this glucosylation are up-regulated as levels of SA rise. About This Pathway A number of plant species have been shown to catalyze the formation of SAG, such as Nicotiana tabacum (tobacco) [PMID 15871031], Populus (poplar) species and hybrids, [PMID 20177744, 17599371], Brassica napus [PMID 19449088], and Oryza sativa (rice) [PMID 12228500]. SAG may be further modified to produce additional salicylate glucosides that differ between species. For example, 2,5-dihydroxybenzoate 2-O-β-D-glucoside is made by Arabidopsis thaliana col (see salicylate glucosides biosynthesis I) [PMID 18248508].
